Fatty acid oxidation in Ochrobactrum anthropi CTS 325
Subsystem of AGORA2 Ochrobactrum anthropi CTS 325, a genome-scale metabolic model of Ochrobactrum anthropi CTS 325, version 2.01. It holds 30 reactions and 33 genes.
Reactions are grouped by the subsystem they have in other AGORA2 strains.

1. acetyl-CoA C-acyltransferase (butanoyl-CoA) (r) (ACACT2r), EC 2.3.1.16
   Acetyl-CoA + Butanoyl-CoA <=> 3-Oxohexanoyl-CoA + Coenzyme A  (cytoplasm)
   Genes: Q7K_RS0109045 or Q7K_RS0122525 or Q7K_RS0122525 or IR196_RS05635 or IR196_RS20385 or Q7K_RS0120950 or Q7K_RS0109045 or Q7K_RS0108985 or pcaF or pcaF or IR196_RS06650 or Q7K_RS0107450

2. acetyl-CoA C-acyltransferase (hexanoyl-CoA) (r) (ACACT3r), EC 2.3.1.16
   Acetyl-CoA + Hexanoyl-CoA (n-C6:0CoA) <=> 3-Oxooctanoyl-CoA + Coenzyme A  (cytoplasm)
   Genes: Q7K_RS0109045 or Q7K_RS0122525

3. acetyl-CoA C-acyltransferase (octanoyl-CoA) (r) (ACACT4r), EC 2.3.1.16
   Acetyl-CoA + Octanoyl-CoA (n-C8:0CoA) <=> 3-Oxodecanoyl-CoA + Coenzyme A  (cytoplasm)
   Genes: Q7K_RS0122525 or Q7K_RS0109045

4. acetyl-CoA C-acyltransferase (decanoyl-CoA) (r) (ACACT5r), EC 2.3.1.16
   Acetyl-CoA + Decanoyl-CoA (n-C10:0CoA) <=> 3-Oxododecanoyl-CoA + Coenzyme A  (cytoplasm)
   Genes: Q7K_RS0109045 or Q7K_RS0122525

5. acetyl-CoA C-acyltransferase (dodecanoyl-CoA) (r) (ACACT6r), EC 2.3.1.16
   Acetyl-CoA + Dodecanoyl-CoA (n-C12:0CoA) <=> 3-Oxotetradecanoyl-CoA + Coenzyme A  (cytoplasm)
   Genes: Q7K_RS0122525 or Q7K_RS0109045

6. acetyl-CoA C-acyltransferase (tetradecanoyl-CoA) (r) (ACACT7r), EC 2.3.1.16
   Acetyl-CoA + Tetradecanoyl-CoA (n-C14:0CoA) <=> 3-oxopalmitoyl-CoA(4-) + Coenzyme A  (cytoplasm)
   Genes: Q7K_RS0109045 or Q7K_RS0122525

7. O-Acylcarnitine acylhydrolase (ACAH)
   Water + O-Acylcarnitine <=> R total + L-Carnitine + proton  (cytoplasm)
   Genes: pgl

8. Acylcoa Hydrolase, Cis, Cis-11, 14-Eicosadienoyl Coenzyme A (CE4843HYDc)
   cis,cis-11,14-eicosadienoyl-CoA + Water => Coenzyme A + Cis,Cis-11,14-Eicosadienoic Acid + proton  (cytoplasm)
   Genes: Q7K_RS0102590 or fghA

9. (13Z,16Z)-Docosadi-13,16-enoyl-CoA hydrolase (DCOAH)
   (13Z,16Z)-Docosadi-13,16-enoyl-CoA + Water <=> Coenzyme A + 13,16-Docosadienoic acid + 2 proton  (cytoplasm)
   Genes: Q7K_RS0102590 or fghA

10. fatty-acyl-ACP hydrolase (FA80ACPHi), EC 3.1.2.21
   Water + Octanoyl-ACP (n-C8:0ACP) => acyl carrier protein + proton + octanoate (n-C8:0)  (cytoplasm)
   Genes: Q7K_RS0102590 or fghA

11. Acetyl Coenzyme A Acp Transacylase (ACOATA), EC 2.3.1.38
   acyl carrier protein + Acetyl-CoA <=> Acetyl-ACP + Coenzyme A  (cytoplasm)
   Genes: Q7K_RS0119060 and (Q7K_RS0119725 or Q7K_RS0104830)

12. fatty-acyl-ACP hydrolase (FAACPH)
   Decanoyl-ACP (n-C10:0ACP) + Water <=> acyl carrier protein + caprate + proton  (cytoplasm)
   Genes: fghA or Q7K_RS0102590

13. Malonyl Coenzyme A-Acp Transacylase (MCOATA), EC 2.3.1.85
   acyl carrier protein + Malonyl-CoA <=> Coenzyme A + Malonyl-[acyl-carrier protein]  (cytoplasm)
   Genes: Q7K_RS0104815 or Q7K_RS0101195 or WP_010658388.1

14. fatty-acid-CoA thioesterase (hexadecanoate) (FACOAE160), EC 3.1.2.2, 3.1.2.22
   Water + Palmitoyl-CoA (n-C16:0CoA) => Coenzyme A + proton + Hexadecanoate (n-C16:0)  (cytoplasm)
   Genes: IR196_RS07995 or WP_010661377.1

15. fatty-acid-CoA thioesterase (octadecanoate) (FACOAE180), EC 3.1.2.2
   Water + Stearoyl-CoA (n-C18:0CoA) => Coenzyme A + proton + octadecanoate (n-C18:0)  (cytoplasm)
   Genes: IR196_RS07995 or WP_010661377.1

16. fatty-acid-CoA thioesterase (octadecenoate) (FACOAE181)
   Water + Octadecenoyl-CoA (n-C18:1CoA) => Coenzyme A + proton + octadecenoate (n-C18:1)  (cytoplasm)
   Genes: WP_010661377.1 or IR196_RS07995

17. (3S)-3-Hydroxyacyl-CoA:NAD+ oxidoreductase (HACLCOAOR)
   (S)-3-Hydroxyacyl-CoA + Nicotinamide adenine dinucleotide <=> 3-Oxoacyl-CoA + proton + Nicotinamide adenine dinucleotide - reduced  (cytoplasm)
   Genes: Q7K_RS0117920 or Q7K_RS0108980 or IR196_RS05575 or Q7K_RS0122530 or IR196_RS05630 or Q7K_RS0109040 or WP_029376202.1 or IR196_RS05555

18. (S)-3-Hydroxybutanoyl-CoA:NADP+ oxidoreductase (HBCOAOR)
   3-Hydroxybutanoyl-CoA + Nicotinamide adenine dinucleotide phosphate <=> Acetoacetyl-CoA + 2 proton + Nicotinamide adenine dinucleotide phosphate - reduced  (cytoplasm)
   Genes: Q7K_RS0100165 or WP_010657515.1

19. Palmitoyl Coenzyme A Hydrolase (HMR_0350), EC 3.1.2.2
   Water + alpha-Linolenoyl-CoA => Coenzyme A + proton + alpha-linolenate  (cytoplasm)
   Genes: WP_010661377.1 or IR196_RS07995

20. Palmitoyl Coenzyme A Hydrolase (HMR_0362), EC 3.1.2.2
   Water + timnodonyl coenzyme A => Coenzyme A + proton + timnodonic acid C20:5, n-3  (cytoplasm)
   Genes: IR196_RS07995 or WP_010661377.1

21. Palmitoyl Coenzyme A Hydrolase (HMR_0366), EC 3.1.2.2
   clupanodonyl CoA + Water => clupanodonic acid + Coenzyme A + proton  (cytoplasm)
   Genes: Q7K_RS0102590 or fghA

22. Palmitoyl Coenzyme A Hydrolase (HMR_0378), EC 3.1.2.2
   cervonyl coenzyme A + Water => Coenzyme A + cervonic acid, C22:6 n-3 + proton  (cytoplasm)
   Genes: IR196_RS07995 or WP_010661377.1

23. Palmitoyl Coenzyme A Hydrolase (HMR_0382), EC 3.1.2.2
   11Z,14Z,17Z-Eicosatrienoyl Coenzyme A + Water => 11,14,17-Eicosatrienoic acid + Coenzyme A + proton  (cytoplasm)
   Genes: fghA or Q7K_RS0102590

24. Palmitoyl Coenzyme A Hydrolase (HMR_0398), EC 3.1.2.2
   Water + linoleic coenzyme A => Coenzyme A + proton + linoleate  (cytoplasm)
   Genes: WP_010661377.1 or IR196_RS07995

25. Palmitoyl Coenzyme A Hydrolase (HMR_0402), EC 3.1.2.2
   Water + gamma-linolenoyl-CoA(4-) => Coenzyme A + proton + gamma-linolenate  (cytoplasm)
   Genes: WP_010661377.1 or IR196_RS07995

26. Palmitoyl Coenzyme A Hydrolase (HMR_0406), EC 3.1.2.2
   dihomo-gamma-linolenyl coenzyme A + Water => Coenzyme A + dihomo-gamma-linolenic acid (n-6) + proton  (cytoplasm)
   Genes: WP_010661377.1 or IR196_RS07995

27. Palmitoyl Coenzyme A Hydrolase (HMR_0410), EC 3.1.2.2
   arachidonoyl-CoA(4-) + Water => arachidonate + Coenzyme A + proton  (cytoplasm)
   Genes: WP_010661377.1 or IR196_RS07995

28. Palmitoyl Coenzyme A Hydrolase (HMR_0414), EC 3.1.2.2
   adrenyl coenzyme A + Water => adrenic acid + Coenzyme A + proton  (cytoplasm)
   Genes: Q7K_RS0102590 or fghA

29. (9Z,11E,15Z)-(13S)-hydroperoxyoctadeca-9,11,15-trienoate 12,13-hydro-lyase [(9Z,15Z)-(13S)-12,13-epoxyoctadeca-9,11,15-trienoate... <Preview truncated at 128 characters> (HPODTNT)
   (9Z,11E,14Z)-(13S)-13-Hydroperoxyoctadeca-9,11,14-trienoic acid <=> (9Z,15Z)-(13S)-12,13-Epoxyoctadeca-9,11,15-trienoic acid + Water  (cytoplasm)
   Genes: IR196_RS10090

30. Palmitoyl-CoA:retinol O-acyltransferase (PCOAAT)
   O2 + Palmitoyl-CoA (n-C16:0CoA) + All-trans-Retinol => Retinyl Palmitate + Coenzyme A + Water  (cytoplasm)
   Genes: Q7K_RS0106390 or Q7K_RS0115675